Organism: Pontibacterium sinense. Proteins placed by automatic annotation (unreviewed entries).

Member: pyruvate, water dikinase (EC 2.7.9.2). Genes: ppsA (IOQ59_10570, A0A8J7FA02)
  pyruvate + ATP + H2O = phosphoenolpyruvate + AMP + phosphate + 2 H(+) [RHEA:11364]
Member: glucose-6-phosphate isomerase (EC 5.3.1.9). Genes: pgi (IOQ59_04060, A0A8J7K662)
  alpha-D-glucose 6-phosphate = beta-D-fructose 6-phosphate [RHEA:11816]
Member: triose-phosphate isomerase (EC 5.3.1.1). Genes: tpiA (IOQ59_18440, A0A8J7K6Y5)
  D-glyceraldehyde 3-phosphate = dihydroxyacetone phosphate [RHEA:18585]
Member: phosphoenolpyruvate carboxykinase (ATP) (EC 4.1.1.49). Genes: pckA (IOQ59_06350, A0A8J7FIS9)
  oxaloacetate + ATP = phosphoenolpyruvate + ADP + CO2 [RHEA:18617]

Pathway: gluconeogenesis (carbohydrate biosynthesis) in Pontibacterium sinense.
